Pathway: Cysteine and methionine metabolism - Cytobacillus gottheilii
KEGG pathway cgot00270
Organism: Cytobacillus gottheilii (Prokaryotes > Bacteria > Bacilli > Cytobacillus)
The steps and any description are KEGG's general ones. This genome's genes are matched to them by orthology.
Only part of this genome's gene assignments is listed here.
Class: Metabolism > Amino acid metabolism

Methionine salvage pathway (module M00034, complete in this genome)
1) L-Methionine => S-Adenosyl-L-methionine. Orthophosphate + Diphosphate + S-Adenosyl-L-methionine <=> ATP + L-Methionine + H2O (R00177, EC 2.5.1.6). Catalysed by S-adenosylmethionine synthetase: J1899_17535.
2) S-Adenosyl-L-methionine => S-Adenosylmethioninamine. S-Adenosyl-L-methionine + H+ <=> S-Adenosylmethioninamine + CO2 (R00178, EC 4.1.1.50). Catalysed by S-adenosylmethionine decarboxylase: speD (J1899_12740), J1899_16715.
3) S-Adenosylmethioninamine => 5'-Methylthioadenosine. S-Adenosylmethioninamine + Putrescine <=> 5'-Methylthioadenosine + Spermidine (R01920, EC 2.5.1.16). Catalysed by spermidine synthase: speE (J1899_21135).
4) 5'-Methylthioadenosine => 5-Methylthio-D-ribose. 5'-Methylthioadenosine + H2O <=> Adenine + 5-Methylthio-D-ribose (R01401, EC 3.2.2.9). Catalysed by adenosylhomocysteine nucleosidase: mtnN (J1899_15735).
5) 5-Methylthio-D-ribose => S-Methyl-5-thio-D-ribose 1-phosphate. ATP + 5-Methylthio-D-ribose <=> ADP + S-Methyl-5-thio-D-ribose 1-phosphate (R04143, EC 2.7.1.100). Catalysed by 5-methylthioribose kinase: J1899_12685.
* Alternative to steps 4-5: 5'-Methylthioadenosine => S-Methyl-5-thio-D-ribose 1-phosphate. 5'-Methylthioadenosine + Orthophosphate <=> Adenine + S-Methyl-5-thio-D-ribose 1-phosphate (R01402, EC 2.4.2.28). Catalysed by purine-nucleoside/S-methyl-5'-thioadenosine phosphorylase / adenosine deaminase: pgeF (J1899_09235).
6) S-Methyl-5-thio-D-ribose 1-phosphate <=> S-Methyl-5-thio-D-ribulose 1-phosphate (R04420, EC 5.3.1.23). Catalysed by methylthioribose-1-phosphate isomerase: mtnA (J1899_12680).
7) S-Methyl-5-thio-D-ribulose 1-phosphate => 2,3-Diketo-5-methylthiopentyl-1-phosphate. S-Methyl-5-thio-D-ribulose 1-phosphate <=> 2,3-Diketo-5-methylthiopentyl-1-phosphate + H2O (R07392, EC 4.2.1.109). Catalysed by methylthioribulose-1-phosphate dehydratase: J1899_12700.
8) 2,3-Diketo-5-methylthiopentyl-1-phosphate <=> 2-Hydroxy-3-keto-5-methylthiopentenyl-1-phosphate (R07393, EC 5.3.2.5). Catalysed by 2,3-diketo-5-methylthiopentyl-1-phosphate enolase: J1899_12690.
9) 2-Hydroxy-3-keto-5-methylthiopentenyl-1-phosphate => 1,2-Dihydroxy-5-(methylthio)pent-1-en-3-one. 2-Hydroxy-3-keto-5-methylthiopentenyl-1-phosphate + H2O <=> 1,2-Dihydroxy-5-(methylthio)pent-1-en-3-one + Orthophosphate (R07394, EC 3.1.3.87). Catalysed by 2-hydroxy-3-keto-5-methylthiopentenyl-1-phosphate phosphatase: J1899_12695.
10) 1,2-Dihydroxy-5-(methylthio)pent-1-en-3-one => 4-Methylthio-2-oxobutanoic acid. 1,2-Dihydroxy-5-(methylthio)pent-1-en-3-one + Oxygen <=> 4-Methylthio-2-oxobutanoic acid + Formate (R07364, EC 1.13.11.54). Catalysed by 1,2-dihydroxy-3-keto-5-methylthiopentene dioxygenase: J1899_12705.
11) 4-Methylthio-2-oxobutanoic acid <=> L-Methionine. L-Glutamine + 4-Methylthio-2-oxobutanoic acid <=> 2-Oxoglutaramate + L-Methionine (R12507, EC 2.6.1.117). Catalysed by L-glutamine---4-(methylsulfanyl)-2-oxobutanoate aminotransferase: J1899_03615.

Cysteine biosynthesis, serine => cysteine (module M00021, complete in this genome)
1) L-Serine <=> O-Acetyl-L-serine. L-Serine + Acetyl-CoA <=> O-Acetyl-L-serine + CoA (R00586, EC 2.3.1.30). Catalysed by serine O-acetyltransferase: cysE (J1899_00610).
2) O-Acetyl-L-serine + Hydrogen sulfide => L-Cysteine. O-Acetyl-L-serine + Hydrogen sulfide <=> L-Cysteine + Acetate (R00897, EC 2.5.1.47). Catalysed by cysteine synthase: cysK (J1899_00430).

Methionine biosynthesis, aspartate => homoserine => methionine (module M00017, partly present)
1) L-Aspartate => 4-Phospho-L-aspartate. ATP + L-Aspartate <=> ADP + 4-Phospho-L-aspartate (R00480, EC 2.7.2.4). Catalysed by aspartate kinase: J1899_03510, dapG (J1899_09960), J1899_16515.
2) 4-Phospho-L-aspartate => L-Aspartate 4-semialdehyde. L-Aspartate 4-semialdehyde + Orthophosphate + NADP+ <=> 4-Phospho-L-aspartate + NADPH + H+ (R02291, EC 1.2.1.11). Catalysed by aspartate-semialdehyde dehydrogenase: asd (J1899_09955).
3) L-Aspartate 4-semialdehyde <=> L-Homoserine. L-Homoserine + NAD+ <=> L-Aspartate 4-semialdehyde + NADH + H+ (R01773, EC 1.1.1.3). Catalysed by homoserine dehydrogenase: J1899_18730. Alternatively: L-Homoserine + NADP+ <=> L-Aspartate 4-semialdehyde + NADPH + H+ (R01775, EC 1.1.1.3). Catalysed by homoserine dehydrogenase: J1899_18730.
4) L-Homoserine <=> O-Succinyl-L-homoserine. Succinyl-CoA + L-Homoserine <=> CoA + O-Succinyl-L-homoserine (R01777, EC 2.3.1.46). Catalysed by homoserine O-succinyltransferase/O-acetyltransferase: metA (J1899_13715).
5) O-Succinyl-L-homoserine => L-Cystathionine. Reaction R03260.
6) From the product of step 3: L-Homoserine => O-Phospho-L-homoserine. ATP + L-Homoserine <=> ADP + O-Phospho-L-homoserine (R01771, EC 2.7.1.39). Catalysed by homoserine kinase: J1899_18720.
7) O-Phospho-L-homoserine => L-Cystathionine. Reaction R13363.
8) L-Cystathionine => L-Homocysteine. L-Cystathionine + H2O <=> L-Homocysteine + Ammonia + Pyruvate (R01286, EC 4.4.1.13). Catalysed by cysteine-S-conjugate beta-lyase: J1899_18050.
9) L-Homocysteine => L-Methionine. Reaction R00946 or R04405.

Cysteine biosynthesis, methionine => cysteine (module M00609, partly present)
1) L-Methionine => S-Adenosyl-L-methionine. Reaction R00177 (J1899_17535), as in step 1 of module M00034.
2) S-Adenosyl-L-methionine => S-Adenosyl-L-homocysteine. Reaction R10404.
3) S-Adenosyl-L-homocysteine => S-Ribosyl-L-homocysteine. S-Adenosyl-L-homocysteine + H2O <=> S-Ribosyl-L-homocysteine + Adenine (R00194, EC 3.2.2.9). Catalysed by adenosylhomocysteine nucleosidase: mtnN.
4) S-Ribosyl-L-homocysteine => L-Homocysteine. S-Ribosyl-L-homocysteine <=> (S)-4,5-Dihydroxypentane-2,3-dione + L-Homocysteine (R01291, EC 4.4.1.21). Catalysed by S-ribosylhomocysteine lyase: J1899_17610.
5) L-Homocysteine => L-Cystathionine. O-Acetyl-L-serine + L-Homocysteine <=> L-Cystathionine + Acetate (R10305, EC 2.5.1.134). Catalysed by cystathionine beta-synthase (O-acetyl-L-serine): J1899_15730.
6) L-Cystathionine <=> L-Cysteine. L-Cystathionine + H2O <=> L-Cysteine + Ammonia + 2-Oxobutanoate (R01001, EC 4.4.1.1). Catalysed by cystathionine gamma-lyase / homocysteine desulfhydrase: J1899_15725.

Further reactions
* S-Adenosyl-L-methionine => S-Adenosyl-L-homocysteine. S-Adenosyl-L-methionine + DNA cytosine <=> S-Adenosyl-L-homocysteine + 5-Methylcytosine in DNA (R04858, EC 2.1.1.37). Catalysed by DNA (cytosine-5)-methyltransferase 1: J1899_05970, J1899_07995, dcm (J1899_18565).
* L-Methionine => Methanethiol. L-Methionine + H2O <=> Methanethiol + Ammonia + 2-Oxobutanoate (R00654, EC 4.4.1.11). Catalysed by methionine-gamma-lyase: megL (J1899_17015).
* Methanethiol => L-Methionine. O-Acetyl-L-homoserine + Methanethiol <=> L-Methionine + Acetate (R00651, EC 2.5.1.49). Catalysed by O-acetylhomoserine (thiol)-lyase: J1899_18875.
* 1,2-Dihydroxy-5-(methylthio)pent-1-en-3-one => 3-(Methylthio)propanoate. 1,2-Dihydroxy-5-(methylthio)pent-1-en-3-one + Oxygen <=> 3-(Methylthio)propanoate + Formate + CO (R07363, EC 1.13.11.53). Catalysed by 1,2-dihydroxy-3-keto-5-methylthiopentene dioxygenase: J1899_12705.
* L-Homoserine => O-Acetyl-L-homoserine. Acetyl-CoA + L-Homoserine <=> CoA + O-Acetyl-L-homoserine (R01776, EC 2.3.1.31). Catalysed by homoserine O-succinyltransferase/O-acetyltransferase: metA.
* O-Acetyl-L-homoserine => L-Homocysteine. O-Acetyl-L-homoserine + Hydrogen sulfide <=> L-Homocysteine + Acetate (R01287, EC 2.5.1.49). Catalysed by O-acetylhomoserine (thiol)-lyase: J1899_18875.
* O-Acetyl-L-homoserine => L-Homocysteine. O-Acetyl-L-homoserine + Thiosulfate + Thioredoxin + H+ <=> L-Homocysteine + Sulfite + Thioredoxin disulfide + Acetate (R02026). Catalysed by O-acetylhomoserine (thiol)-lyase: J1899_18875.
* 2-Oxobutanoate <=> (S)-2-Aminobutanoate. (S)-2-Aminobutanoate + 2-Oxoglutarate <=> 2-Oxobutanoate + L-Glutamate (R10991, EC 2.6.1.42). Catalysed by branched-chain amino acid aminotransferase: J1899_12150.
* L-Cysteine <=> Pyruvate. L-Cysteine + H2O <=> Hydrogen sulfide + Pyruvate + Ammonia (R00782, EC 4.4.1.1, 4.4.1.13). Catalysed by cysteine-S-conjugate beta-lyase: J1899_18050; cystathionine gamma-lyase / homocysteine desulfhydrase: J1899_15725.
* 3-Sulfino-L-alanine => 3-Sulfinylpyruvate. 3-Sulfino-L-alanine + 2-Oxoglutarate <=> 3-Sulfinylpyruvate + L-Glutamate (R02619, EC 2.6.1.1). Catalysed by aspartate aminotransferase: J1899_14005.
* Mercaptopyruvate => 3-Mercaptolactate. 3-Mercaptolactate + NAD+ <=> Mercaptopyruvate + NADH + H+ (R03104, EC 1.1.1.27). Catalysed by L-lactate dehydrogenase: J1899_15115.
* Mercaptopyruvate => Pyruvate. Mercaptopyruvate + Thioredoxin <=> Hydrogen sulfide + Pyruvate + Thioredoxin disulfide (R03105, EC 2.8.1.2). Catalysed by thiosulfate/3-mercaptopyruvate sulfurtransferase: J1899_13815.
* L-Cysteine <=> Mercaptopyruvate. L-Cysteine + 2-Oxoglutarate <=> Mercaptopyruvate + Glutamate (R00896, EC 2.6.1.1). Catalysed by aspartate aminotransferase: J1899_14005.
* L-Cysteate <=> 3-Sulfopyruvate. L-Cysteate + 2-Oxoglutarate <=> 3-Sulfopyruvate + L-Glutamate (R02433, EC 2.6.1.1). Catalysed by aspartate aminotransferase: J1899_14005.
* L-Cystine => Thiocysteine. L-Cystine + H2O <=> Pyruvate + Ammonia + Thiocysteine (R02408, EC 4.4.1.1, 4.4.1.13). Catalysed by cysteine-S-conjugate beta-lyase: J1899_18050; cystathionine gamma-lyase / homocysteine desulfhydrase: J1899_15725.
* L-Serine => Dehydroalanine. L-Serine <=> Dehydroalanine + H2O (R00590, EC 4.3.1.17). Catalysed by L-serine dehydratase: sdaAB (J1899_11290), sdaAA (J1899_11295).
* O-Phospho-L-serine <=> 3-Phosphonooxypyruvate. O-Phospho-L-serine + 2-Oxoglutarate <=> 3-Phosphonooxypyruvate + L-Glutamate (R04173, EC 2.6.1.52). Catalysed by phosphoserine aminotransferase: serC (J1899_07025).
* 3-Phosphonooxypyruvate <=> 3-Phospho-D-glycerate. 3-Phospho-D-glycerate + NAD+ <=> 3-Phosphonooxypyruvate + NADH + H+ (R01513, EC 1.1.1.95). Catalysed by D-3-phosphoglycerate dehydrogenase / 2-oxoglutarate reductase: J1899_02260, J1899_04480, J1899_04650, J1899_14360, J1899_17450.
* O-Phospho-L-serine => L-Cysteine. O-Phospho-L-serine + Hydrogen sulfide <=> L-Cysteine + Orthophosphate (R07274, EC 2.5.1.47). Catalysed by cysteine synthase: cysK.
* L-Methionine S-oxide => L-Methionine. L-Methionine + Thioredoxin disulfide + H2O <=> L-Methionine S-oxide + Thioredoxin (R02025, EC 1.8.4.14). Catalysed by L-methionine (R)-S-oxide reductase: J1899_17010.
* (2R)-3-Sulfolactate <=> 3-Sulfopyruvate. (2R)-3-Sulfolactate + NAD+ <=> 3-Sulfopyruvate + NADH + H+ (R07136, EC 1.1.1.37). Catalysed by malate dehydrogenase: mdh (J1899_16780).

Modules complete in this genome
* Cysteine biosynthesis, serine => cysteine (M00021)
* Methionine salvage pathway (M00034)
